DTDP-L-rhamnose biosynthesis in endosymbiont of Tevnia jerichonana (vent Tica)

Class: Carbohydrate biosynthesis. Proteins placed by automatic annotation (unreviewed entries).

Member: dTDP-4-dehydrorhamnose 3,5-epimerase (EC 5.1.3.13). Genes: rmlC (TevJSym_bs00120, G2FJM5)
  dTDP-4-dehydro-6-deoxy-alpha-D-glucose = dTDP-4-dehydro-beta-L-rhamnose [RHEA:16969]
Member: dTDP-4-dehydrorhamnose reductase (EC 1.1.1.133). Genes: rfbD (TevJSym_bs00130, G2FJM6)
  dTDP-beta-L-rhamnose + NADP(+) = dTDP-4-dehydro-beta-L-rhamnose + NADPH + H(+) [RHEA:21796]
